Organism: Ostreococcus lucimarinus
Source: OlucimarinusCyc enzyme list, placed on PMN pathways by enzyme name (computationally predicted pathway/genome database)

Reactions in order:
1. L-aspartate + IMP + GTP => adenylosuccinate + phosphate + GDP + 2 H+ (EC 6.3.4.4)
   enzyme: adenylosuccinate synthetase, encoded by FGENESH1_PM.C_CHR_60007
2. adenylosuccinate => AMP + fumarate (EC 4.3.2.2)
   enzyme: adenylosuccinate lyase, encoded by EUGENE.2000010098
3. ATP + AMP <=> 2 ADP (EC 2.7.4.3)
   enzyme: adenylate kinase, encoded by OST_08_001_023, E_GWEUK.4.479.1, GWEUK.3.648.1, OST_09_009_102, FGENESH1_PG.C_CHR_7000278, FGENESH1_PG.C_CHR_70286, FGENESH1_PM.C_CHR_5000015
4. ADP + a reduced thioredoxin => dADP + an oxidized thioredoxin + H2O (EC 1.17.4.1)
5. ATP + dADP => ADP + dATP (EC 2.7.4.6)
   no enzyme is linked to this step in the database

Genes (9): FGENESH1_PM.C_CHR_60007, EUGENE.2000010098, OST_08_001_023, E_GWEUK.4.479.1, GWEUK.3.648.1, OST_09_009_102, FGENESH1_PG.C_CHR_7000278, FGENESH1_PG.C_CHR_70286, FGENESH1_PM.C_CHR_5000015

The pathway described above is: superpathway of adenosine nucleotides de novo biosynthesis I

Identifier: PWY-7229
Pathway class: Purine Nucleotide De Novo Biosynthesis
Sub-pathways: adenosine ribonucleotides de novo biosynthesis
Linked pathways: L-aspartate -> L-aspartate biosynthesis; IMP -> Inosine-5'-phosphate Biosynthesis
Evidence in the reference record: computational

Summary (from the reference record of this pathway):
The first purine nucleotide that is synthesized de novo is IMP (IMP). IMP is converted to adenylo-succinate by the enzyme adenylosuccinate synthetase, and the latter is converted to the first adenosine nucleotide, AMP (AMP), by the action of adenylosuccinate lyase. AMP is phosphorylated to ADP and subsequently to ATP. While the first phosphorylation is catalyzed by the dedicated enzyme adenylate kinase, reactions that convert ADP to ATP are numerous and found in multiple pathways, including fueling pathways such as anaerobic respiration, TCA-aerobic respiration, fermentation, and glycolysis. However, a major source for this conversion is the ATP synthase complex, which is membrane bound and utilizes the proton gradient across membranes to phosphorylate ADP. This is the reaction depicted in this pathway. ADP can also be converted to the deoxy form dADP (dADP) by the enzyme nucleoside diphosphate reductase. Once formed, dADP can be phosphorylated into the DNA building block dATP by the broad substrate range enzyme nucleoside diphosphate kinase. In bacterial systems genetic studies indicate that the majority of de novo purine biosynthetic genes are unlinked but may act as a single unit of regulation controlled by the `purR' repressor protein [PMID 2404765].
